Organism: Anthoceros agrestis
Source: MapMan bin assignment (PLAZA 5.0)

Genes assigned to this bin (1):
- AagrBONN_evm.TU.Sc2ySwM_340.224

MapMan bin: Photosynthesis > photophosphorylation > photosystem II > assembly > regulatory protein (Psb28)
Identifier: 1.1.1.3.9
Parent bin: Photosynthesis > photophosphorylation > photosystem II > assembly
